Lipoic acid metabolism - Ensifer aridi
KEGG pathway eaw00785
Organism: Ensifer aridi (Prokaryotes > Bacteria > Alphaproteobacteria > Ensifer)
The steps and any description are KEGG's general ones. This genome's genes are matched to them by orthology.
Only part of this genome's gene assignments is listed here.
Class: Metabolism > Metabolism of cofactors and vitamins

Lipoic acid biosynthesis, plants and bacteria, octanoyl-ACP => dihydrolipoyl-E2/H (module M00881, complete in this genome)
(1) Octanoyl-[acp] => [Lipoyl-carrier protein E2]-N6-octanoyl-L-lysine. Octanoyl-[acp] + Lipoyl-carrier protein E2 <=> [Lipoyl-carrier protein E2]-N6-octanoyl-L-lysine + Acyl-carrier protein (R12427, EC 2.3.1.181). Catalysed by lipoyl(octanoyl) transferase: lipB (ACEP9W_06895).
(2) [Lipoyl-carrier protein E2]-N6-octanoyl-L-lysine => Enzyme N6-(dihydrolipoyl)lysine. [Lipoyl-carrier protein E2]-N6-octanoyl-L-lysine + [Fe-S] cluster scaffold protein carrying a [4Fe-4S]2+ cluster + 2 S-Adenosyl-L-methionine + 2 Reduced [2Fe-2S] ferredoxin + 8 H+ <=> Enzyme N6-(dihydrolipoyl)lysine + [Fe-S] cluster scaffold protein + 2 Hydrogen sulfide + 4 Fe2+ + 2 L-Methionine + 2 5'-Deoxyadenosine + 2 Oxidized [2Fe-2S] ferredoxin (R12423, EC 2.8.1.8). Catalysed by lipoyl synthase: lipA (ACEP9W_06580).
(3) From the substrate of step 1: Octanoyl-[acp] => [Glycine cleavage system H]-N6-octanoyl-L-lysine. Octanoyl-[acp] + Glycine cleavage system H <=> [Glycine cleavage system H]-N6-octanoyl-L-lysine + Acyl-carrier protein (R12428, EC 2.3.1.181). Catalysed by lipoyl(octanoyl) transferase: lipB.
(4) [Glycine cleavage system H]-N6-octanoyl-L-lysine => Dihydrolipoylprotein. [Glycine cleavage system H]-N6-octanoyl-L-lysine + [Fe-S] cluster scaffold protein carrying a [4Fe-4S]2+ cluster + 2 S-Adenosyl-L-methionine + 2 Reduced [2Fe-2S] ferredoxin + 8 H+ <=> Dihydrolipoylprotein + [Fe-S] cluster scaffold protein + 2 Hydrogen sulfide + 4 Fe2+ + 2 L-Methionine + 2 5'-Deoxyadenosine + 2 Oxidized [2Fe-2S] ferredoxin (R12424, EC 2.8.1.8). Catalysed by lipoyl synthase: lipA.

Glycine cleavage system (module M00621, complete in this genome)
(1) Glycine + Lipoylprotein <=> [Protein]-S8-aminomethyldihydrolipoyllysine + CO2 (R03425, EC 1.4.4.2). Catalysed by glycine cleavage system P protein (glycine dehydrogenase): gcvP (ACEP9W_04905).
(2) [Protein]-S8-aminomethyldihydrolipoyllysine + Tetrahydrofolate <=> Dihydrolipoylprotein + 5,10-Methylenetetrahydrofolate + Ammonia (R04125, EC 2.1.2.10). Catalysed by glycine cleavage system T protein (aminomethyltransferase): gcvT (ACEP9W_04915).
(3) Dihydrolipoylprotein <=> Lipoylprotein. Dihydrolipoylprotein + NAD+ <=> Lipoylprotein + NADH + H+ (R03815, EC 1.8.1.4). Catalysed by dihydrolipoyl dehydrogenase: lpdA (ACEP9W_06590), lpdA (ACEP9W_15405), lpdA (ACEP9W_16165).
(4) From the substrate of step 2: Glycine + Tetrahydrofolate => Ammonia + 5,10-Methylenetetrahydrofolate. Glycine + Tetrahydrofolate + NAD+ <=> 5,10-Methylenetetrahydrofolate + Ammonia + CO2 + NADH + H+ (R01221, EC 1.4.1.27). Catalysed by glycine cleavage system P protein (glycine dehydrogenase): gcvP; dihydrolipoyl dehydrogenase: lpdA; glycine cleavage system T protein (aminomethyltransferase): gcvT; glycine cleavage system H protein: gcvH (ACEP9W_04910).

Further reactions
* Pyruvate + Thiamin diphosphate => 2-(alpha-Hydroxyethyl)thiamine diphosphate. Pyruvate + Thiamin diphosphate <=> 2-(alpha-Hydroxyethyl)thiamine diphosphate + CO2 (R00014, EC 1.2.4.1). Catalysed by pyruvate dehydrogenase E1 component subunit alpha: pdhA (ACEP9W_06625).
* 2-(alpha-Hydroxyethyl)thiamine diphosphate + Enzyme N6-(lipoyl)lysine <=> [Dihydrolipoyllysine-residue acetyltransferase] S-acetyldihydrolipoyllysine + Thiamin diphosphate (R03270, EC 1.2.4.1). Catalysed by pyruvate dehydrogenase E1 component subunit alpha: pdhA.
* Enzyme N6-(dihydrolipoyl)lysine <=> Enzyme N6-(lipoyl)lysine. Enzyme N6-(dihydrolipoyl)lysine + NAD+ <=> Enzyme N6-(lipoyl)lysine + NADH + H+ (R07618, EC 1.8.1.4). Catalysed by dihydrolipoyl dehydrogenase: lpdA.
* Links Thiamin diphosphate + 3-Methyl-2-oxobutanoic acid and 2-Methyl-1-hydroxypropyl-ThPP. 3-Methyl-2-oxobutanoic acid + Thiamin diphosphate <=> 2-Methyl-1-hydroxypropyl-ThPP + CO2 (R07599, EC 1.2.4.4). Catalysed by 2-oxoisovalerate dehydrogenase E1 component subunit alpha: ACEP9W_16180.
* Links 2-Methyl-1-hydroxypropyl-ThPP + Enzyme N6-(lipoyl)lysine and Thiamin diphosphate + [Dihydrolipoyllysine-residue (2-methylpropanoyl)transferase] S-(2-methylpropanoyl)dihydrolipoyllysine. 2-Methyl-1-hydroxypropyl-ThPP + Enzyme N6-(lipoyl)lysine <=> [Dihydrolipoyllysine-residue (2-methylpropanoyl)transferase] S-(2-methylpropanoyl)dihydrolipoyllysine + Thiamin diphosphate (R07600, EC 1.2.4.4). Catalysed by 2-oxoisovalerate dehydrogenase E1 component subunit alpha: ACEP9W_16180.
* Links Thiamin diphosphate + 4-Methyl-2-oxopentanoate and 3-Methyl-1-hydroxybutyl-ThPP. 4-Methyl-2-oxopentanoate + Thiamin diphosphate <=> 3-Methyl-1-hydroxybutyl-ThPP + CO2 (R07601, EC 1.2.4.4). Catalysed by 2-oxoisovalerate dehydrogenase E1 component subunit alpha: ACEP9W_16180.
* Links 3-Methyl-1-hydroxybutyl-ThPP + Enzyme N6-(lipoyl)lysine and Thiamin diphosphate + [Dihydrolipoyllysine-residue (2-methylpropanoyl)transferase] S-(3-methylbutanoyl)dihydrolipoyllysine. 3-Methyl-1-hydroxybutyl-ThPP + Enzyme N6-(lipoyl)lysine <=> [Dihydrolipoyllysine-residue (2-methylpropanoyl)transferase] S-(3-methylbutanoyl)dihydrolipoyllysine + Thiamin diphosphate (R07602, EC 1.2.4.4). Catalysed by 2-oxoisovalerate dehydrogenase E1 component subunit alpha: ACEP9W_16180.
* Links Thiamin diphosphate + (S)-3-Methyl-2-oxopentanoic acid and 2-Methyl-1-hydroxybutyl-ThPP. (S)-3-Methyl-2-oxopentanoic acid + Thiamin diphosphate <=> 2-Methyl-1-hydroxybutyl-ThPP + CO2 (R07603, EC 1.2.4.4). Catalysed by 2-oxoisovalerate dehydrogenase E1 component subunit alpha: ACEP9W_16180.
* Links 2-Methyl-1-hydroxybutyl-ThPP + Enzyme N6-(lipoyl)lysine and Thiamin diphosphate + [Dihydrolipoyllysine-residue (2-methylpropanoyl)transferase] S-(2-methylbutanoyl)dihydrolipoyllysine. 2-Methyl-1-hydroxybutyl-ThPP + Enzyme N6-(lipoyl)lysine <=> [Dihydrolipoyllysine-residue (2-methylpropanoyl)transferase] S-(2-methylbutanoyl)dihydrolipoyllysine + Thiamin diphosphate (R07604, EC 1.2.4.4). Catalysed by 2-oxoisovalerate dehydrogenase E1 component subunit alpha: ACEP9W_16180.

Modules complete in this genome
* Glycine cleavage system (M00621)
* Lipoic acid biosynthesis, plants and bacteria, octanoyl-ACP => dihydrolipoyl-E2/H (M00881)
